Protein modification > phosphorylation > protein tyrosine phosphatase (PTP) superfamily > PTP phosphatase (LMW)
Pisum sativum, MapMan bin assignment (PLAZA 5.0)

Identifier: 18.4.24.2
Parent bin: Protein modification > phosphorylation > protein tyrosine phosphatase (PTP) superfamily

Genes assigned to this bin (1):
- Psat7g189840
